EMBL GEMs Legionella brunensis ATCC 43878: Lipopolysaccharide Biosynthesis / Recycling
Organism: Legionella brunensis ATCC 43878
17 reactions and 17 genes.
The model file names no subsystems; reactions are grouped by the subsystem or pathway that their identifiers have in BiGG, VMH, KEGG or MetaCyc, so a group may be only a fragment of its pathway.

1. 3-deoxy -D-manno-octulosonic -acid 8-phosphate synthase, EC 2.5.1.55
   D-Arabinose 5-phosphate + H2O + Phosphoenolpyruvate => 3-Deoxy-D-manno-octulosonate 8-phosphate + Phosphate  (cytosol)
   Genes: WP_058440522.1

2. 3-deoxy-manno-octulosonate-8-phosphatase, EC 3.1.3.45
   H2O + 3-Deoxy-D-manno-octulosonate 8-phosphate => 3-Deoxy-D-manno-2-octulosonate + Phosphate  (cytosol)
   Genes: WP_058441504.1

3. 3-deoxy-manno-octulosonate cytidylyltransferase, EC 2.7.7.38
   CTP + 3-Deoxy-D-manno-2-octulosonate => CMP-3-deoxy-D-manno-octulosonate + Diphosphate  (cytosol)
   Genes: WP_058442137.1

4. 3-deoxy-D-manno-octulosonic acid transferase, EC 2.4.99.12
   CMP-3-deoxy-D-manno-octulosonate + 2,3,2'3'-Tetrakis(beta-hydroxymyristoyl)-D-glucosaminyl-1,6-beta-D-glucosamine 1,4'-bisphosphate => CMP + H+ + KDO-lipid IV(A)  (cytosol)
   Genes: WP_058440146.1

5. 3-deoxy-D-manno-octulosonic acid transferase, EC 2.4.99.13
   CMP-3-deoxy-D-manno-octulosonate + KDO-lipid IV(A) => CMP + H+ + KDO(2)-lipid IV(A)  (cytosol)
   Genes: WP_058440146.1

6. Endotoxin Synthesis (lauroyl transferase), EC 2.3.1.241
   Dodecanoyl-ACP (n-C12:0ACP) + KDO(2)-lipid IV(A) => Acyl carrier protein + KDO(2)-lipid IV(A) with laurate  (cytosol)
   Genes: WP_058441380.1

7. UDP-N-acetylglucosamine acyltransferase, EC 2.3.1.129
   (R)-3-Hydroxytetradecanoyl-[acyl-carrier protein] + UDP-N-acetyl-D-glucosamine <=> Acyl carrier protein + UDP-3-O-(3-hydroxytetradecanoyl)-N-acetylglucosamine  (cytosol)
   Genes: WP_058441203.1 or WP_058442327.1 or (WP_058442327.1 and WP_058442489.1)

8. UDP-3-O-acetylglucosamine deacetylase, EC 3.5.1.108
   H2O + UDP-3-O-(3-hydroxytetradecanoyl)-N-acetylglucosamine => Acetate + UDP-3-O-(3-hydroxytetradecanoyl)-D-glucosamine  (cytosol)
   Genes: WP_058442853.1

9. UDP-3-O-(3-hydroxymyristoyl)glucosamine acyltransferase, EC 2.3.1.191
   (R)-3-Hydroxytetradecanoyl-[acyl-carrier protein] + UDP-3-O-(3-hydroxytetradecanoyl)-D-glucosamine => Acyl carrier protein + H+ + UDP-2,3-bis(3-hydroxytetradecanoyl)glucosamine  (cytosol)
   Genes: WP_058440307.1 or WP_058442329.1

10. Lipid A disaccaride synthase, EC 2.4.1.182
   2,3-Bis(3-hydroxytetradecanoyl)-beta-D-glucosaminyl 1-phosphate + UDP-2,3-bis(3-hydroxytetradecanoyl)glucosamine => H+ + Lipid A Disaccharide + UDP  (cytosol)
   Genes: WP_058442516.1

11. Tetraacyldisaccharide 4'kinase, EC 2.7.1.130
   ATP + Lipid A Disaccharide => ADP + H+ + 2,3,2'3'-Tetrakis(beta-hydroxymyristoyl)-D-glucosaminyl-1,6-beta-D-glucosamine 1,4'-bisphosphate  (cytosol)
   Genes: WP_058440164.1

12. UDP-sugar hydrolase, EC 3.6.1.54
   H2O + UDP-2,3-bis(3-hydroxytetradecanoyl)glucosamine => 2 H+ + 2,3-Bis(3-hydroxytetradecanoyl)-beta-D-glucosaminyl 1-phosphate + UMP  (cytosol)
   Genes: WP_058440741.1

13. Endotoxin Synthesis (myristoyl transferase), EC 2.3.1.243
   KDO(2)-lipid IV(A) with laurate + Myristoyl-ACP (n-C14:0ACP) => Acyl carrier protein + KDO(2)-lipid (A)  (cytosol)

14. Lipid A transport via ABC system (periplasm)
   ATP [cytosol] + H2O [cytosol] + KDO(2)-lipid (A) [cytosol] => ADP [cytosol] + H+ [cytosol] + Phosphate [cytosol] + KDO(2)-lipid (A) [periplasm]
   Genes: WP_058440175.1 or WP_058441657.1

15. Lipid A transport via vector (periplasm to extracellular)
   KDO(2)-lipid (A) [periplasm] => KDO(2)-lipid (A) [extracellular space]

16. Lipid A:hexadecanoate transferase (n-C16:0) (extracellular membrane)
   H+ + Hexadecanoate (n-C16:0) + KDO(2)-lipid (A) => H2O + Hepta-acylated KDO(2)-lipid (A)  (extracellular space)
   Genes: WP_058441197.1

17. Core oligosaccharide lipid A:hexadecanoate transferase (n-C16:0) (extracellular membrane)
   Core oligosaccharide lipid A + H+ + Hexadecanoate (n-C16:0) => H2O + Hepta-acylated core oligosaccharide lipid A (E. coli)  (extracellular space)
   Genes: WP_058441197.1